Coenzyme A biosynthesis in Alteribacter lacisalsi

Class: Cofactor biosynthesis. Proteins placed by automatic annotation (unreviewed entries).

Sub-pathway: CoA from (R)-pantothenate
Step 1 of 5: pantothenate kinase (EC 2.7.1.33). Genes: coaX (CR205_19535, A0A2W0HEQ3), coaA (CR205_06810, A0A2W0HMJ9)
  (R)-pantothenate + ATP = (R)-4'-phosphopantothenate + ADP + H(+) [RHEA:16373]
Step 3 of 5: phosphopantothenoylcysteine decarboxylase (EC 4.1.1.36); phosphopantothenate--cysteine ligase (CTP) (EC 6.3.2.5). Genes: coaBC (CR205_05055, A0A2W0HE64)
  N-[(R)-4-phosphopantothenoyl]-L-cysteine + H(+) = (R)-4'-phosphopantetheine + CO2 [RHEA:16793]
  (R)-4'-phosphopantothenate + L-cysteine + CTP = N-[(R)-4-phosphopantothenoyl]-L-cysteine + CMP + diphosphate + H(+) [RHEA:19397]
Step 4 of 5: pantetheine-phosphate adenylyltransferase (EC 2.7.7.3). Genes: coaD (CR205_04735, A0A2W0HK74)
  (R)-4'-phosphopantetheine + ATP + H(+) = 3'-dephospho-CoA + diphosphate [RHEA:19801]
Step 5 of 5: dephospho-CoA kinase (EC 2.7.1.24). Genes: coaE (CR205_01145, A0A2W0HB24)
  3'-dephospho-CoA + ATP = ADP + CoA + H(+) [RHEA:18245]
